Propanoyl-CoA degradation in Bradyrhizobium ivorense

Class: Metabolic intermediate metabolism. Proteins placed by automatic annotation (unreviewed entries).

Sub-pathway: succinyl-CoA from propanoyl-CoA
Step 1 of 3: propionyl-CoA carboxylase (EC 6.4.1.3). Genes: accA1_4 (CI1B_60960, A0A508TNJ7)
  propanoyl-CoA + hydrogencarbonate + ATP = (S)-methylmalonyl-CoA + ADP + phosphate + H(+) [RHEA:23720]
